# One carbon pool by folate - Phocaeicola dorei HS1_L_1_B_010
KEGG pathway bdo00670
Organism: Phocaeicola dorei HS1_L_1_B_010 (Prokaryotes > Bacteria > Bacteroidota > Phocaeicola)
Projected from a reference pathway through KEGG orthologs, so not all of it need apply to this organism.
Class: Metabolism > Metabolism of cofactors and vitamins

[C1-unit interconversion, prokaryotes (module M00140, complete in this genome)]
1. Tetrahydrofolate <=> 5,10-Methylenetetrahydrofolate. 5,10-Methylenetetrahydrofolate + Glycine + H2O <=> Tetrahydrofolate + L-Serine (R00945, EC 2.1.2.1). Catalysed by glycine hydroxymethyltransferase: glyA (EL88_10050).
2. 5,10-Methylenetetrahydrofolate <=> 5,10-Methenyltetrahydrofolate. 5,10-Methylenetetrahydrofolate + NADP+ <=> 5,10-Methenyltetrahydrofolate + NADPH (R01220, EC 1.5.1.5). Catalysed by methylenetetrahydrofolate dehydrogenase (NADP+) / methenyltetrahydrofolate cyclohydrolase: EL88_03675.
3. 5,10-Methenyltetrahydrofolate <=> 10-Formyltetrahydrofolate. 5,10-Methenyltetrahydrofolate + H2O <=> 10-Formyltetrahydrofolate + H+ (R01655, EC 3.5.4.9). Catalysed by methylenetetrahydrofolate dehydrogenase (NADP+) / methenyltetrahydrofolate cyclohydrolase: EL88_03675; methenyltetrahydrofolate cyclohydrolase: EL88_21095.
4. 10-Formyltetrahydrofolate <=> Tetrahydrofolate. Tetrahydrofolate + Formate + ATP <=> ADP + Orthophosphate + 10-Formyltetrahydrofolate (R00943, EC 6.3.4.3). Catalysed by formate--tetrahydrofolate ligase: EL88_08135.

[Further reactions]
L-Methionine => S-Adenosyl-L-methionine. Orthophosphate + Diphosphate + S-Adenosyl-L-methionine <=> ATP + L-Methionine + H2O (R00177, EC 2.5.1.6). Catalysed by S-adenosylmethionine synthetase: EL88_00450.
Tetrahydrofolate <=> 5,10-Methylenetetrahydrofolate. [Protein]-S8-aminomethyldihydrolipoyllysine + Tetrahydrofolate <=> Dihydrolipoylprotein + 5,10-Methylenetetrahydrofolate + Ammonia (R04125, EC 2.1.2.10). Catalysed by glycine cleavage system T protein (aminomethyltransferase): EL88_12125.
5,10-Methylenetetrahydrofolate <=> Dihydrofolate. dUMP + 5,10-Methylenetetrahydrofolate <=> Dihydrofolate + dTMP (R02101, EC 2.1.1.45). Catalysed by thymidylate synthase: EL88_17525.
Dihydrofolate <=> Tetrahydrofolate. Tetrahydrofolate + NAD+ <=> Dihydrofolate + NADH + H+ (R00936, EC 1.5.1.3). Catalysed by dihydrofolate reductase: EL88_17530.
Dihydrofolate <=> Tetrahydrofolate. Tetrahydrofolate + NADP+ <=> Dihydrofolate + NADPH + H+ (R00939, EC 1.5.1.3). Catalysed by dihydrofolate reductase: EL88_17530.
5,10-Methylenetetrahydrofolate => 5-Methyltetrahydrofolate. 5-Methyltetrahydrofolate + NAD+ <=> 5,10-Methylenetetrahydrofolate + NADH + H+ (R07168, EC 1.5.1.54). Catalysed by methylenetetrahydrofolate reductase (NADH): EL88_08910, EL88_19060.
5,10-Methenyltetrahydrofolate => Folinic acid. Folinic acid <=> 5,10-Methenyltetrahydrofolate + H2O (R02300, EC 2.1.2.10). Catalysed by glycine cleavage system T protein (aminomethyltransferase): EL88_12125.
Folinic acid => 5,10-Methenyltetrahydrofolate. ATP + Folinic acid + H+ <=> ADP + Orthophosphate + 5,10-Methenyltetrahydrofolate (R02301, EC 6.3.3.2). Catalysed by glutamate formiminotransferase / 5-formyltetrahydrofolate cyclo-ligase: EL88_21085; 5-formyltetrahydrofolate cyclo-ligase: EL88_06110.
5-Formiminotetrahydrofolate <=> Tetrahydrofolate. 5-Formiminotetrahydrofolate + L-Glutamate <=> Tetrahydrofolate + N-Formimino-L-glutamate (R02287, EC 2.1.2.5). Catalysed by glutamate formiminotransferase / 5-formyltetrahydrofolate cyclo-ligase: EL88_21085.
5,10-Methenyltetrahydrofolate => Tetrahydrofolate. 5'-Phosphoribosylglycinamide + 5,10-Methenyltetrahydrofolate + H2O <=> 5'-Phosphoribosyl-N-formylglycinamide + Tetrahydrofolate (R04326, EC 2.1.2.2). Catalysed by phosphoribosylglycinamide formyltransferase 1: EL88_24410.
Folinic acid => Tetrahydrofolate. Folinic acid + L-Glutamate <=> Tetrahydrofolate + N-Formyl-L-glutamate (R03189, EC 2.1.2.5). Catalysed by glutamate formiminotransferase / 5-formyltetrahydrofolate cyclo-ligase: EL88_21085.
10-Formyltetrahydrofolate => Tetrahydrofolate. 10-Formyltetrahydrofolate + H2O <=> Formate + Tetrahydrofolate (R00944, EC 3.5.1.10). Catalysed by formyltetrahydrofolate deformylase: EL88_12890.
10-Formyltetrahydrofolate <=> Tetrahydrofolate. 10-Formyltetrahydrofolate + 5'-Phosphoribosylglycinamide <=> Tetrahydrofolate + 5'-Phosphoribosyl-N-formylglycinamide (R04325, EC 2.1.2.2). Catalysed by phosphoribosylglycinamide formyltransferase 1: EL88_24410.
10-Formyltetrahydrofolate <=> Tetrahydrofolate. 10-Formyltetrahydrofolate + 1-(5'-Phosphoribosyl)-5-amino-4-imidazolecarboxamide <=> Tetrahydrofolate + 1-(5'-Phosphoribosyl)-5-formamido-4-imidazolecarboxamide (R04560, EC 2.1.2.3). Catalysed by phosphoribosylaminoimidazolecarboxamide formyltransferase / IMP cyclohydrolase: EL88_19105, EL88_19735.
Folate => Tetrahydrofolate. Tetrahydrofolate + 2 NAD+ <=> Folate + 2 NADH + 2 H+ (R00937, EC 1.5.1.3). Catalysed by dihydrofolate reductase: EL88_17530.
Folate => Tetrahydrofolate. Tetrahydrofolate + 2 NADP+ <=> Folate + 2 NADPH + 2 H+ (R00940, EC 1.5.1.3). Catalysed by dihydrofolate reductase: EL88_17530.
Folate <=> Dihydrofolate. Dihydrofolate + NAD+ <=> Folate + NADH + H+ (R02235, EC 1.5.1.3). Catalysed by dihydrofolate reductase: EL88_17530.
Folate <=> Dihydrofolate. Dihydrofolate + NADP+ <=> Folate + NADPH + H+ (R02236, EC 1.5.1.3). Catalysed by dihydrofolate reductase: EL88_17530.

[Other genes on the map]
EL88_08150: glycine dehydrogenase [K00281; EC 1.4.4.2]
EL88_03190: pyridine nucleotide-disulfide oxidoreductase [K00382; EC 1.8.1.4]
EL88_24795: pyridine nucleotide-disulfide oxidoreductase [K00382; EC 1.8.1.4]
EL88_01920: glycine cleavage system protein H [K02437]

[Modules complete in this genome]
Tetrahydrofolate biosynthesis, GTP => THF (M00126)
C1-unit interconversion, prokaryotes (M00140)
Glycine cleavage system (M00621)
